MapMan bin: Photosynthesis > photophosphorylation > photosystem II > photosynthetic acclimation > acclimation factor activities > acclimation factor (MPH2)
Species: Brassica napus
Database: MapMan bin assignment (PLAZA 5.0)
Identifier: 1.1.1.5.5.1
Parent bin: Photosynthesis > photophosphorylation > photosystem II > photosynthetic acclimation > acclimation factor activities

Genes assigned to this bin (4):
A02p24830, A09p01980, C02p39320, C09p02090
